L-serine biosynthesis in Thamnocephalis sphaerospora

Class: Amino-acid biosynthesis. Proteins placed by automatic annotation (unreviewed entries).

Sub-pathway: L-serine from 3-phospho-D-glycerate
Step 2 of 3: phosphoserine transaminase (EC 2.6.1.52). Genes: THASP1DRAFT_29566 (A0A4P9XRC3)
  O-phospho-L-serine + 2-oxoglutarate = 3-phosphooxypyruvate + L-glutamate [RHEA:14329]
  4-(phosphooxy)-L-threonine + 2-oxoglutarate = (R)-3-hydroxy-2-oxo-4-phosphooxybutanoate + L-glutamate [RHEA:16573]

Not placed at a step:
Other members. Genes: THASP1DRAFT_16430 (A0A4P9XPG3)
